Organism: Ananas comosus
Source: MapMan bin assignment (PLAZA 5.0)

Topoisomerase-VI complex (3):
Aco009261, Aco012761, LOC109711197

Accessory protein (1):
- Aco021409

Accessory protein (2):
- Aco018173
- Aco026861

Accessory protein (1):
- Aco011758

Accessory protein (1):
Aco000558

MapMan bin: Cell cycle organisation > mitosis and meiosis > meiotic recombination > meiotic double strand break initiation
Identifier: 13.3.5.2
Parent bin: Cell cycle organisation > mitosis and meiosis > meiotic recombination
Child terms with annotated genes: Cell cycle organisation > mitosis and meiosis > meiotic recombination > meiotic double strand break initiation > meiotic topoisomerase-VI complex (3); Cell cycle organisation > mitosis and meiosis > meiotic recombination > meiotic double strand break initiation > accessory protein (PRD1/MEI1) (1); Cell cycle organisation > mitosis and meiosis > meiotic recombination > meiotic double strand break initiation > accessory protein (PRD2/MEI4) (2); Cell cycle organisation > mitosis and meiosis > meiotic recombination > meiotic double strand break initiation > accessory protein (PRD3/PAIR1) (1); Cell cycle organisation > mitosis and meiosis > meiotic recombination > meiotic double strand break initiation > accessory protein (DFO) (1)
